paracetamol response pathway
Mus musculus, Rat Genome Database Pathway Ontology annotations

A pathway triggered by exposure to paracetamol, a widely used analgesic also known as acetaminophen. Paracetamol overdose is associated with hepatic toxicity and a leading cause of liver failure.

Identifier: PW:0001526
Parent terms: is a toxin and toxicant response pathway
Evidence codes: ISO sequence orthology

Genes annotated directly (1):
- Cyp2e1 (cytochrome P450, family 2, subfamily e, polypeptide 1): ISO PMID:22998987
